Osmoregulated periplasmic glucan (OPG) biosynthesis in Pseudomonas rhizosphaerae

Class: Glycan metabolism. Proteins placed by automatic annotation (unreviewed entries).

Other members. Genes: opgH (LT40_14625, A0A089YQ31), opgG (LT40_14630, A0A089YSF7), mdoD (LT40_20765, A0A089ZRN4)
